# Cell wall organisation > pectin > xylogalacturonan > biosynthesis > xylogalacturonan xylosyltransferase

Organism: Elaeis guineensis
Source: MapMan bin assignment (PLAZA 5.0)

Genes assigned to this bin (4):
- p5.00_sc00027_p0076
- p5.00_sc00136_p0014
- p5.00_sc00252_p0003
- p5.00_sc00814_p0002

Identifier: 21.3.4.1.1
Parent bin: Cell wall organisation > pectin > xylogalacturonan > biosynthesis
